Pathway: Glyoxylate and dicarboxylate metabolism - Thermotoga maritima MSB8
KEGG pathway tmm00630
Organism: Thermotoga maritima MSB8 (Prokaryotes > Bacteria > Thermotogota > Thermotoga)
Projected from a reference pathway through KEGG orthologs, so not all of it need apply to this organism.
Class: Metabolism > Carbohydrate metabolism

[Reactions]
  Glycine => L-Serine. 5,10-Methylenetetrahydrofolate + Glycine + H2O <=> Tetrahydrofolate + L-Serine (R00945, EC 2.1.2.1). Catalysed by glycine hydroxymethyltransferase: Tmari_0721.
  Hydroxypyruvate => D-Glycerate. D-Glycerate + NAD+ <=> Hydroxypyruvate + NADH + H+ (R01388, EC 1.1.1.81). Catalysed by hydroxypyruvate reductase: Tmari_1408.
  Hydroxypyruvate => D-Glycerate. D-Glycerate + NADP+ <=> Hydroxypyruvate + NADPH + H+ (R01392, EC 1.1.1.81). Catalysed by hydroxypyruvate reductase: Tmari_1408.
  Glycine => Ammonia. Glycine + Tetrahydrofolate + NAD+ <=> 5,10-Methylenetetrahydrofolate + Ammonia + CO2 + NADH + H+ (R01221, EC 1.4.1.27). Catalysed by glycine cleavage system P protein (glycine dehydrogenase) subunit 1: Tmari_0211; glycine cleavage system P protein (glycine dehydrogenase) subunit 2: Tmari_0212; dihydrolipoyl dehydrogenase: Tmari_0379; glycine cleavage system T protein (aminomethyltransferase): Tmari_0209; glycine cleavage system H protein: Tmari_0210.
  Acetyl-CoA + Oxaloacetate <=> Citrate. Citrate + CoA <=> Acetyl-CoA + H2O + Oxaloacetate (R00351, EC 2.3.3.1). Catalysed by citrate synthase: Tmari_0288.
  L-Glutamate => L-Glutamine. ATP + L-Glutamate + Ammonia <=> ADP + Orthophosphate + L-Glutamine (R00253, EC 6.3.1.2). Catalysed by glutamine synthetase: Tmari_0945.
  D-Glycerate => 2-Phospho-D-glycerate. D-Glycerate + ATP <=> 2-Phospho-D-glycerate + ADP (R08572, EC 2.7.1.165). Catalysed by glycerate 2-kinase: Tmari_1593.
  4-Hydroxy-2-oxoglutarate <=> Pyruvate + Glyoxylate (R00470, EC 4.1.3.42). Catalysed by 2-dehydro-3-deoxyphosphogluconate aldolase / (4S)-4-hydroxy-2-oxoglutarate aldolase: Tmari_0063.

[Modules complete in this genome]
  Glycine cleavage system (M00621)
